Organism: Falsochrobactrum shanghaiense. Proteins placed by automatic annotation (unreviewed entries).

Sub-pathway: dimethylallyl diphosphate from (2E)-4-hydroxy-3-methylbutenyl diphosphate
Step 1 of 1: 4-hydroxy-3-methylbut-2-enyl diphosphate reductase (EC 1.17.7.4). Genes: ispH (DKP76_00510, A0A316JB39)
  isopentenyl diphosphate + 2 oxidized [2Fe-2S]-[ferredoxin] + H2O = (2E)-4-hydroxy-3-methylbut-2-enyl diphosphate + 2 reduced [2Fe-2S]-[ferredoxin] + 2 H(+) [RHEA:24488]
  dimethylallyl diphosphate + 2 oxidized [2Fe-2S]-[ferredoxin] + H2O = (2E)-4-hydroxy-3-methylbut-2-enyl diphosphate + 2 reduced [2Fe-2S]-[ferredoxin] + 2 H(+) [RHEA:24825]

Pathway: dimethylallyl diphosphate biosynthesis (isoprenoid biosynthesis) in Falsochrobactrum shanghaiense.
